L-cysteine biosynthesis in Novosphingobium aerophilum

Class: Amino-acid biosynthesis. Proteins placed by automatic annotation (unreviewed entries).

Sub-pathway: L-cysteine from L-serine
Step 2 of 2: cysteine synthase (EC 2.5.1.47). Genes: cysK (H7F49_10325, A0A7X1KCC6)
  O-acetyl-L-serine + hydrogen sulfide = L-cysteine + acetate [RHEA:14829]
